EMBL GEMs Anaerobacillus alkalilacustris DSM 18345: Starch metabolism
Organism: Anaerobacillus alkalilacustris DSM 18345
3 reactions and 2 genes.
The model file names no subsystems; reactions are grouped by the subsystem or pathway that their identifiers have in BiGG, VMH, KEGG or MetaCyc, so a group may be only a fragment of its pathway.

1. Starch hydrolysis by alpha-1,4-amylase and alpha-1,6 pullulanase
   499 H2O + Starch n=1200 repeat units (300 repeat units amylose, 900 repeat units amylopectin, corresponds to potatoe starch) -> 100 D-Glucose + 100 Maltose + 300 Maltotriose  (extracellular space)
   Genes: WP_071308215.1 and WP_071310272.1

2. Amylose hydrolysis by alpha-1,4-amylase
   199 H2O + Amylose (n=300 repeat units, alpha-1,4-glc) -> 100 D-Glucose + 100 Maltose  (extracellular space)
   Genes: WP_071308215.1

3. Pullulane hydrolysis by alpha-1,6 pullulanase and ?
   399 H2O + Pullulan (n=1200 repeat units, alpha-1,4 and alph-1,6 bounds) -> 400 Maltotriose  (extracellular space)
   Genes: WP_071310272.1

Genes: WP_071308215.1, WP_071310272.1